Organism: Psychrobacillus soli. Proteins placed by automatic annotation (unreviewed entries).

Sub-pathway: (S)-tetrahydrodipicolinate from L-aspartate
Step 1 of 4: aspartate kinase (EC 2.7.2.4). Genes: FG383_09355 (A0A544TCW1), FG383_07710 (A0A544TFF4)
  L-aspartate + ATP = 4-phospho-L-aspartate + ADP [RHEA:23776]
Step 2 of 4: aspartate-semialdehyde dehydrogenase (EC 1.2.1.11). Genes: asd (FG383_12670, A0A544T622)
  L-aspartate 4-semialdehyde + phosphate + NADP(+) = 4-phospho-L-aspartate + NADPH + H(+) [RHEA:24284]
Step 3 of 4: 4-hydroxy-tetrahydrodipicolinate synthase (EC 4.3.3.7). Genes: dapA (FG383_12675, A0A544T648), dapA (FG383_03475, A0A544TKE6)
  L-aspartate 4-semialdehyde + pyruvate = (2S,4S)-4-hydroxy-2,3,4,5-tetrahydrodipicolinate + H2O + H(+) [RHEA:34171]
Step 4 of 4: 4-hydroxy-tetrahydrodipicolinate reductase (EC 1.17.1.8). Genes: dapB (FG383_09720, A0A544TDA5)
  (S)-2,3,4,5-tetrahydrodipicolinate + NADP(+) + H2O = (2S,4S)-4-hydroxy-2,3,4,5-tetrahydrodipicolinate + NADPH + H(+) [RHEA:35331]
  (S)-2,3,4,5-tetrahydrodipicolinate + NAD(+) + H2O = (2S,4S)-4-hydroxy-2,3,4,5-tetrahydrodipicolinate + NADH + H(+) [RHEA:35323]

Sub-pathway: DL-2,6-diaminopimelate from (S)-tetrahydrodipicolinate
Step 1 of 1: diaminopimelate dehydrogenase (EC 1.4.1.16). Genes: FG383_06470 (A0A544TG10)
  meso-2,6-diaminopimelate + NADP(+) + H2O = (S)-2-amino-6-oxoheptanedioate + NH4(+) + NADPH + H(+) [RHEA:13561]

Sub-pathway: LL-2,6-diaminopimelate from (S)-tetrahydrodipicolinate (acetylase route)
Step 1 of 3: tetrahydrodipicolinate N-acetyltransferase (EC 2.3.1.89). Genes: dapD (FG383_06665, A0A544TG08)
  (S)-2,3,4,5-tetrahydrodipicolinate + acetyl-CoA + H2O = L-2-acetamido-6-oxoheptanedioate + CoA [RHEA:13085]

Sub-pathway: LL-2,6-diaminopimelate from (S)-tetrahydrodipicolinate (succinylase route)
Step 3 of 3: succinyl-diaminopimelate desuccinylase (EC 3.5.1.18). Genes: FG383_13910 (A0A544T2G8), FG383_13495 (A0A544T4A8)
  N-succinyl-(2S,6S)-2,6-diaminopimelate + H2O = (2S,6S)-2,6-diaminopimelate + succinate [RHEA:22608]

Sub-pathway: DL-2,6-diaminopimelate from LL-2,6-diaminopimelate
Step 1 of 1: diaminopimelate epimerase (EC 5.1.1.7). Genes: dapF (FG383_09395, A0A544TD91)
  (2S,6S)-2,6-diaminopimelate = meso-2,6-diaminopimelate [RHEA:15393]

Sub-pathway: L-lysine from DL-2,6-diaminopimelate
Step 1 of 1: diaminopimelate decarboxylase (EC 4.1.1.20). Genes: lysA (FG383_17290, A0A544SS55)
  meso-2,6-diaminopimelate + H(+) = L-lysine + CO2 [RHEA:15101]

Pathway: L-lysine biosynthesis via DAP pathway (amino-acid biosynthesis) in Psychrobacillus soli.
